Protein sumoylation in Equus asinus

Class: Protein modification. Proteins placed by automatic annotation (unreviewed entries).

Other members. Genes: PIAS3 (A0A8C4LJY2), UBA7 (A0A8C4M3X0), PIAS2 (A0A8C4MAL4), NSMCE2 (A0A8C4MV57), PIAS4 (A0A8C4MVT0), PIAS1 (A0A8C4PIT1), UBA2 (A0A8C4PUN4)
